L-lysine biosynthesis via DAP pathway in Nitrosopumilus ureiphilus

Class: Amino-acid biosynthesis. Proteins placed by automatic annotation (unreviewed entries).

Sub-pathway: (S)-tetrahydrodipicolinate from L-aspartate
Step 1 of 4: aspartate kinase (EC 2.7.2.4). Genes: C5F50_12395 (A0A7D5R2V0)
  L-aspartate + ATP = 4-phospho-L-aspartate + ADP [RHEA:23776]

Not placed at a step:
Other members. Genes: asd (C5F50_11560, A0A7D5M5Y0)
